Thiamine diphosphate biosynthesis in Cellulomonas uda

Class: Cofactor biosynthesis. Proteins placed by automatic annotation (unreviewed entries).

Sub-pathway: 4-amino-2-methyl-5-diphosphomethylpyrimidine from 5-amino-1-(5-phospho-D-ribosyl)imidazole
Step 2 of 3: hydroxymethylpyrimidine kinase (EC 2.7.1.49); phosphooxymethylpyrimidine kinase (EC 2.7.4.7). Genes: CUD01_20340 (A0A4Y3KFA0)
  4-amino-5-hydroxymethyl-2-methylpyrimidine + ATP = 4-amino-2-methyl-5-(phosphooxymethyl)pyrimidine + ADP + H(+) [RHEA:23096]
  4-amino-2-methyl-5-(phosphooxymethyl)pyrimidine + ATP = 4-amino-2-methyl-5-(diphosphooxymethyl)pyrimidine + ADP [RHEA:19893]

Sub-pathway: 4-methyl-5-(2-phosphoethyl)-thiazole from 5-(2-hydroxyethyl)-4-methylthiazole
Step 1 of 1: hydroxyethylthiazole kinase (EC 2.7.1.50). Genes: thiM (CUD01_20320, A0A4Y3KF12)
  5-(2-hydroxyethyl)-4-methylthiazole + ATP = 4-methyl-5-(2-phosphooxyethyl)-thiazole + ADP + H(+) [RHEA:24212]

Sub-pathway: thiamine phosphate from 4-amino-2-methyl-5-diphosphomethylpyrimidine and 4-methyl-5-(2-phosphoethyl)-thiazole
Step 1 of 1: thiamine phosphate synthase (EC 2.5.1.3). Genes: thiE (CUD01_20330, A0A4Y3KAW2)
  2-(2-carboxy-4-methylthiazol-5-yl)ethyl phosphate + 4-amino-2-methyl-5-(diphosphooxymethyl)pyrimidine + 2 H(+) = thiamine phosphate + CO2 + diphosphate [RHEA:47848]
  4-methyl-5-(2-phosphooxyethyl)-thiazole + 4-amino-2-methyl-5-(diphosphooxymethyl)pyrimidine + H(+) = thiamine phosphate + diphosphate [RHEA:22328]
  2-[(2R,5Z)-2-carboxy-4-methylthiazol-5(2H)-ylidene]ethyl phosphate + 4-amino-2-methyl-5-(diphosphooxymethyl)pyrimidine + 2 H(+) = thiamine phosphate + CO2 + diphosphate [RHEA:47844]

Sub-pathway: thiamine diphosphate from thiamine phosphate
Step 1 of 1: thiamine-phosphate kinase (EC 2.7.4.16). Genes: thiL (CUD01_01950, A0A4Y3K5H9)
  thiamine phosphate + ATP = thiamine diphosphate + ADP [RHEA:15913]
